EMBL GEMs Tropicimonas isoalkanivorans DSM 19548: Transport, Outer Membrane
Organism: Tropicimonas isoalkanivorans DSM 19548
24 reactions and 8 genes.
The model file names no subsystems; reactions are grouped by the subsystem or pathway that their identifiers have in BiGG, VMH, KEGG or MetaCyc, so a group may be only a fragment of its pathway.

- 1,4-alpha-D-glucan [extracellular space] → 1,4-alpha-D-glucan [periplasm]. 1,4-alpha-D-glucan transport via diffusion (extracellular to periplasm) irreversible (EC 2.4.1.161), encoded by WP_093360374.1.
- 3,4-Dihydroxy-trans-cinnamate [extracellular space] ⇌ 3,4-Dihydroxy-trans-cinnamate [periplasm]. DHCINM transport via diffusion  extracellular to periplasm, no gene assigned.
- 3-Methylbutanoic acid [extracellular space] ⇌ 3-Methylbutanoic acid [periplasm]. 3-methylbutanoic acid transport via diffusion (extracellular to periplasm), encoded by WP_093360485.1 or WP_093362224.1.
- 3-Oxoadipate [extracellular space] ⇌ 3-Oxoadipate [periplasm]. 3OXOADPt LPAREN ex RPAREN, no gene assigned.
- 4-Hydroxybenzaldehyde [extracellular space] ⇌ 4-Hydroxybenzaldehyde [periplasm]. 4-hydroxybenzaldehyde transport via diffusion (extracellular to periplasm), encoded by WP_093360485.1 or WP_093362224.1.
- Adenosine [extracellular space] ⇌ Adenosine [periplasm]. Adenosine transport via diffusion (extracellular to periplasm), no gene assigned.
- Arsenate [extracellular space] ⇌ Arsenate [periplasm]. Arsenate transporter (extracellular to periplasm), encoded by WP_093360485.1 or WP_093362224.1.
- Butanol [extracellular space] ⇌ Butanol [periplasm]. Butanol transport via diffusion (extracellular to periplasm), encoded by WP_093360485.1 or WP_093362224.1.
- Benzaldehyde [periplasm] ⇌ Benzaldehyde [extracellular space]. Benzaldehyde transport via diffusion (Extra-organism to periplasm), encoded by WP_093360485.1 or WP_093362224.1.
- Fe-enterobactin [extracellular space] + H+ [periplasm] → H+ [cytosol] + Fe-enterobactin [periplasm]. Fe-enterobactin transport via ton system (extracellular), no gene assigned.
- Ferulate [extracellular space] ⇌ Ferulate [periplasm]. Ferulate transport via diffusion  extracellular to periplasm, no gene assigned.
- Guanine [extracellular space] ⇌ Guanine [periplasm]. Guanine transport via diffusion (extracellular to periplasm), encoded by WP_093360485.1 or WP_093362224.1.
- 4-Hydroxyphenylacetate [extracellular space] ⇌ 4-Hydroxyphenylacetate [periplasm]. 4-hydroxyphenylacetate transport via diffusion (extracellular to periplasm), encoded by WP_093360171.1.
- Isobutyrate [extracellular space] ⇌ Isobutyrate [periplasm]. Isobutyrate transport via diffusion (extracellular to periplasm), encoded by WP_093360485.1 or WP_093362224.1.
- KDO(2)-lipid IV(A) [periplasm] → KDO(2)-lipid IV(A) [extracellular space]. KDO(2)-lipid IV A transport via vector (periplasm to extracellular), no gene assigned.
- Maltose [extracellular space] → Maltose [periplasm]. MaltoseMaltotriose transport via diffusion (extracellular to periplasm) irreversible, encoded by WP_093360374.1.
- Oxalate [extracellular space] ⇌ Oxalate [periplasm]. Oxalate:Formate antiporter (extracellular to periplasm), encoded by WP_093360485.1 or WP_093362224.1.
- H+ [periplasm] + Salmochelin-S4-Fe-III [extracellular space] → H+ [cytosol] + Salmochelin-S4-Fe-III [periplasm]. Salmochelin S4 Fe III transport via ton system extracellular, no gene assigned.
- Toluene [extracellular space] ⇌ Toluene [periplasm]. Toluene  outer membrane porin transport, encoded by WP_093360134.1 or WP_093360485.1 or WP_093362224.1.
- Vanillate [extracellular space] ⇌ Vanillate [periplasm]. Vanillate transport via diffusion  extracellular to periplasm, no gene assigned.
- Novobiocin [extracellular space] ⇌ Novobiocin [periplasm]. Novobiocin transport via diffusion (extracellular to periplasm), spontaneous (no gene).
- H+ [periplasm] + Novobiocin [periplasm] → H+ [cytosol] + Novobiocin [extracellular space]. Novobiocin transport via TolC system, encoded by WP_093359968.1 and WP_093360946.1 and WP_093360947.1.
- Rifampin [extracellular space] ⇌ Rifampin [periplasm]. Rifampin transport via diffusion (extracellular to periplasm), spontaneous (no gene).
- H+ [periplasm] + Rifampin [periplasm] → H+ [cytosol] + Rifampin [extracellular space]. Rifampin transport via TolC system, encoded by WP_093359968.1 and WP_093360946.1 and WP_093360947.1.

Genes: WP_093360374.1, WP_093360485.1, WP_093362224.1, WP_093360171.1, WP_093359968.1, WP_093360946.1, WP_093360947.1, WP_093360134.1